Pathway: RNA polymerase - Pituophis catenifer annectens (San Diego gophersnake)
KEGG pathway pcae03020
Organism: Pituophis catenifer annectens (San Diego gophersnake) (Eukaryotes > Animals > Reptiles > Squamata)
The steps and any description are KEGG's general ones. This genome's genes are matched to them by orthology.
Class: Genetic Information Processing > Transcription

[Genes]
* POLR1H (139309416): DNA-directed RNA polymerase I subunit RPA12 [K03000]
* POLR1B (139320034): DNA-directed RNA polymerase I subunit RPA2 [K03002; EC 2.7.7.6]
* POLR1E (139311093): DNA-directed RNA polymerase I subunit RPA49 [K03005]
* POLR2A (139324719): DNA-directed RNA polymerase II subunit RPB1 [K03006; EC 2.7.7.6]
* POLR2L (139327548): DNA-directed RNA polymerases I, II, and III subunit RPABC5 [K03007]
* POLR2J (139308507): DNA-directed RNA polymerase II subunit RPB11 [K03008]
* POLR2K (139315678): DNA-directed RNA polymerases I, II, and III subunit RPABC4 [K03009]
* POLR2B (139313089): DNA-directed RNA polymerase II subunit RPB2 [K03010; EC 2.7.7.6]
* POLR2C (139323421): DNA-directed RNA polymerase II subunit RPB3 [K03011]
* POLR2D (139318151): DNA-directed RNA polymerase II subunit RPB4 [K03012]
* POLR2E (139308277): DNA-directed RNA polymerases I, II, and III subunit RPABC1 [K03013]
* POLR2F (139319111): DNA-directed RNA polymerases I, II, and III subunit RPABC2 [K03014]
* POLR2G (139321784): DNA-directed RNA polymerase II subunit RPB7 [K03015]
* POLR2H (139318033): DNA-directed RNA polymerases I, II, and III subunit RPABC3 [K03016]
* POLR3A (139318800): DNA-directed RNA polymerase III subunit RPC1 [K03018; EC 2.7.7.6]
* POLR3K (139325426): DNA-directed RNA polymerase III subunit RPC11 [K03019]
* 139322715: DNA-directed RNA polymerases I and III subunit RPAC2 [K03020]
* POLR3B (139319946): DNA-directed RNA polymerase III subunit RPC2 [K03021; EC 2.7.7.6]
* POLR3H (139319244): DNA-directed RNA polymerase III subunit RPC8 [K03022]
* POLR3C (139321676): DNA-directed RNA polymerase III subunit RPC3 [K03023]
* POLR3GL (139321823): DNA-directed RNA polymerase III subunit RPC7 [K03024]
* POLR3F (139314890): DNA-directed RNA polymerase III subunit RPC6 [K03025]
* POLR3D (139323181): DNA-directed RNA polymerase III subunit RPC4 [K03026]
* POLR1C (139321387): DNA-directed RNA polymerases I and III subunit RPAC1 [K03027]
* POLR3E (139325533): DNA-directed RNA polymerase III subunit RPC5 [K14721]
* CRCP (139318639): DNA-directed RNA polymerase III subunit RPC9 [K25304]
